Starch and sucrose metabolism - Amphiprion ocellaris (clown anemonefish)
KEGG pathway aoce00500
Organism: Amphiprion ocellaris (clown anemonefish) (Eukaryotes > Animals > Fishes > other Teleostei)
Projected from a reference pathway through KEGG orthologs, so not all of it need apply to this organism.
Class: Metabolism > Carbohydrate metabolism

## Glycogen biosynthesis, glucose-1P => glycogen/starch (module M00854, complete in this genome)
Step 1: D-Glucose 1-phosphate => UDP-glucose. UTP + D-Glucose 1-phosphate <=> Diphosphate + UDP-glucose (R00289, EC 2.7.7.9). Catalysed by UTP--glucose-1-phosphate uridylyltransferase: 111583456, ugp2b (111585117).
Step 2: UDP-glucose => Amylose. UDP-glucose + Amylose <=> UDP + Amylose (R00292, EC 2.4.1.11). Catalysed by glycogen synthase: gys1 (111565339), gys2 (111573502); glycogenin: 111563439, gyg1b (111579238).
Step 3: From the substrate of step 1: D-Glucose 1-phosphate => ADP-glucose. Reaction R00948. No gene is listed for this step.
Step 4: ADP-glucose => Amylose. Reaction R02421. No gene is listed for this step.
Step 5: Amylose <=> Starch (R02110, EC 2.4.1.18). Catalysed by 1,4-alpha-glucan branching enzyme: gbe1b (111563692).

## Glycogen degradation, glycogen => glucose-6P (module M00855, complete in this genome)
Step 1: Starch => D-Glucose 1-phosphate. Starch + Orthophosphate <=> Amylose + D-Glucose 1-phosphate (R02111, EC 2.4.1.1). Catalysed by glycogen phosphorylase: pygma (111567108), pygl (111584579), 111587492; glycogen debranching enzyme: agla (111578483).
Step 2: D-Glucose 1-phosphate <=> D-Glucose 6-phosphate (R08639, EC 5.4.2.2). Catalysed by phosphoglucomutase: pgm1 (111575424), 111587026.

## Further reactions
* D-Glucose => D-Glucose 6-phosphate. ATP + D-Glucose <=> ADP + D-Glucose 6-phosphate (R00299, EC 2.7.1.1, 2.7.1.2). Catalysed by hexokinase: 111571320, 111576190, 111576191, hk2 (111576917), 111581369; glucokinase: gck (111567820).
* D-Glucose 6-phosphate => D-Glucose. D-Glucose 6-phosphate + H2O <=> D-Glucose + Orthophosphate (R00303, EC 3.1.3.9). Catalysed by glucose-6-phosphatase: g6pc1a.1 (111568511), g6pc1a.2 (111568514), g6pc3 (111568614), g6pc2 (111572823).
* alpha,alpha-Trehalose => D-Glucose. alpha,alpha-Trehalose + H2O <=> 2 D-Glucose (R00010, EC 3.2.1.28). Catalysed by alpha,alpha-trehalase: treh (111577342).
* D-Glucose 6-phosphate <=> D-Fructose 6-phosphate (R00771, EC 5.3.1.9). Catalysed by glucose-6-phosphate isomerase: gpib (111572242), 111578303.
* D-Glucose 1-phosphate => alpha-D-Glucose 1,6-bisphosphate. 3-Phospho-D-glyceroyl phosphate + D-Glucose 1-phosphate <=> 3-Phospho-D-glycerate + alpha-D-Glucose 1,6-bisphosphate (R01660, EC 2.7.1.106). Catalysed by glucose-1,6-bisphosphate synthase: pgm2l1 (111586585).
* Cellobiose => D-Glucose. Cellobiose + H2O <=> 2 D-Glucose (R00306, EC 3.2.1.21). Catalysed by beta-glucosidase: gba3 (111573595).
* Cellodextrin => Cellobiose + D-Glucose. Cellodextrin + (n-2) H2O <=> (n-2) D-Glucose + Cellobiose (R02887, EC 3.2.1.21). Catalysed by beta-glucosidase: gba3.
* Starch => D-Glucose. Starch + H2O <=> D-Glucose + Starch (R01790, EC 3.2.1.3). Catalysed by maltase-glucoamylase: si (111579782).
* Starch <=> Dextrin + Maltose (R02112, EC 3.2.1.1). Catalysed by alpha-amylase: 111570226, 111570233, 111574172.
* Maltose => D-Glucose. Maltose + H2O <=> 2 D-Glucose (R00028, EC 3.2.1.20). Catalysed by maltase-glucoamylase: si; lysosomal alpha-glucosidase: gaa (111577359), gaa2 (111588140); neutral alpha-glucosidase C: ganc (111587837).
* Dextrin => D-Glucose. Dextrin + H2O <=> D-Glucose + Dextrin (R01791, EC 3.2.1.3). Catalysed by maltase-glucoamylase: si.
* Maltodextrin => Maltose. Maltodextrin + H2O <=> Maltose (R11262, EC 3.2.1.1). Catalysed by alpha-amylase: 111570226, 111570233, 111574172.
* UDP-glucose => D-Glucose 1-phosphate. UDP-glucose + H2O <=> UMP + D-Glucose 1-phosphate (R00287, EC 3.6.1.9). Catalysed by ectonucleotide pyrophosphatase/phosphodiesterase family member 1/3: 111571913, enpp1 (111589001).
* Sucrose => D-Glucose + D-Fructose. Sucrose + H2O <=> D-Fructose + D-Glucose (R00801, EC 3.2.1.20). Catalysed by maltase-glucoamylase: si; lysosomal alpha-glucosidase: gaa, gaa2; neutral alpha-glucosidase C: ganc.
* D-Fructose => D-Fructose 6-phosphate. ATP + D-Fructose <=> ADP + D-Fructose 6-phosphate (R00760, EC 2.7.1.1). Catalysed by hexokinase: 111571320, 111576190, 111576191, hk2, 111581369.
* beta-D-Glucoside => D-Glucose. beta-D-Glucoside + H2O <=> D-Glucose + ROH (R03527, EC 3.2.1.21). Catalysed by beta-glucosidase: gba3.

## Other genes on the map
* pgm2 (111567854): phosphoglucomutase-2 [K15779; EC 5.4.2.2, 5.4.2.7]

## Modules complete in this genome
* Glycogen degradation, glycogen => glucose-6P (M00855)
* Glycogen biosynthesis, glucose-1P => glycogen/starch (M00854)
